# Biosynthesis of various antibiotics - Corynebacterium comes
KEGG pathway ccoe00998
Organism: Corynebacterium comes (Prokaryotes > Bacteria > Actinomycetota > Corynebacterium)
Derived from the reference map by orthology, which does not show that the pathway is active here.
Class: Metabolism > Biosynthesis of other secondary metabolites

[Reactions]
- Anthraniloyl-CoA => 2-Methylquinolin-4-ol. Anthraniloyl-CoA + 2 Malonyl-CoA <=> 2-Methylquinolin-4-ol + 3 CO2 + 3 CoA (R12049, EC 2.3.1.-). Catalysed by acyl carrier protein: acpM (CETAM_09320).
- O-Phospho-L-serine => N-[(2S)-2-Amino-2-carboxyethyl]-L-glutamate. O-Phospho-L-serine + L-Glutamate <=> N-[(2S)-2-Amino-2-carboxyethyl]-L-glutamate + Orthophosphate (R11705, EC 2.5.1.140). Catalysed by N-(2-amino-2-carboxyethyl)-L-glutamate synthase: sbnA (CETAM_05880).
